L-kynurenine degradation in Metabacillus harenarius

Class: Amino-acid degradation. Proteins placed by automatic annotation (unreviewed entries).

Sub-pathway: L-alanine and anthranilate from L-kynurenine
Step 1 of 1: kynureninase (EC 3.7.1.3). Genes: kynU (A9C19_17765, A0A1L3MVR6)
  3-hydroxy-L-kynurenine + H2O = 3-hydroxyanthranilate + L-alanine + H(+) [RHEA:25143]
  L-kynurenine + H2O = anthranilate + L-alanine + H(+) [RHEA:16813]
